Lipoprotein biosynthesis (diacylglyceryl transfer) in Novilysobacter ciconiae

Class: Protein modification. Proteins placed by automatic annotation (unreviewed entries).

Member: phosphatidylglycerol--prolipoprotein diacylglyceryl transferase (EC 2.5.1.145). Genes: lgt (INQ41_10705, A0A7S6UF17)
  L-cysteinyl-[prolipoprotein] + a 1,2-diacyl-sn-glycero-3-phospho-(1'-sn-glycerol) = an S-1,2-diacyl-sn-glyceryl-L-cysteinyl-[prolipoprotein] + sn-glycerol 1-phosphate + H(+) [RHEA:56712]
